# Selenocompound metabolism - Lacticaseibacillus parahuelsenbergensis
KEGG pathway lpah00450
Organism: Lacticaseibacillus parahuelsenbergensis (Prokaryotes > Bacteria > Bacilli > Lacticaseibacillus)
Genes are placed on KEGG's reference pathway by orthology. The organism may not use every step.
Only part of this genome's gene assignments is listed here.
Class: Metabolism > Metabolism of other amino acids

## Reactions
  L-Seryl-tRNA(Sec) + Selenophosphoric acid => L-Selenocysteinyl-tRNA(Sec). L-Seryl-tRNA(Sec) + Selenophosphoric acid <=> L-Selenocysteinyl-tRNA(Sec) + Orthophosphate (R08219, EC 2.9.1.1). Catalysed by L-seryl-tRNA(Ser) seleniumtransferase: LACPH_002609.
  L-Selenocystathionine => Selenohomocysteine. L-Selenocystathionine + H2O <=> Selenohomocysteine + Ammonia + Pyruvate (R04941, EC 4.4.1.13). Catalysed by cysteine-S-conjugate beta-lyase: LACPH_000072.
  Selenohomocysteine => L-Selenomethionine. Selenohomocysteine + 5-Methyltetrahydropteroyltri-L-glutamate <=> L-Selenomethionine + Tetrahydropteroyltri-L-glutamate (R09365, EC 2.1.1.14). Catalysed by 5-methyltetrahydropteroyltriglutamate--homocysteine methyltransferase: metE (LACPH_000552).
  L-Selenomethionine => Selenomethionyl-tRNA(Met). ATP + L-Selenomethionine + tRNA(Met) <=> AMP + Diphosphate + Selenomethionyl-tRNA(Met) (R04773, EC 6.1.1.10). Catalysed by methionyl-tRNA synthetase: metG (LACPH_002448).
  Selenite => Hydrogen selenide. Hydrogen selenide + 3 NADP+ + 3 H2O <=> Selenite + 3 NADPH + 5 H+ (R03596, EC 1.8.1.9). Catalysed by thioredoxin reductase (NADPH): trxB (LACPH_000876).
  Methylselenic acid => Methaneselenol. 2 NADPH + 2 H+ + Methylselenic acid <=> 2 NADP+ + 2 H2O + Methaneselenol (R09372, EC 1.8.1.9). Catalysed by thioredoxin reductase (NADPH): trxB.
